Enzyme classification > EC_3 hydrolases > EC_3.6 hydrolase acting on acid anhydride
Marchantia polymorpha, MapMan bin assignment (PLAZA 5.0)

Identifier: 50.3.6
Parent bin: Enzyme classification > EC_3 hydrolases

Genes assigned to this bin (12):
Mapoly0066s0117 Mapoly0103s0044 Mapoly0107s0014 Mapoly0013s0202 Mapoly0006s0087 Mapoly0019s0154 Mapoly0043s0121 Mapoly0037s0120 Mapoly0002s0232 Mapoly0026s0018 Mapoly0005s0253 Mapoly0153s0032
